DEL2 targets
Arabidopsis thaliana, PlantRegMap

Transcription factor gene: AT5G14960
Family: E2F/DP
Product: DP-E2F-like 2
Method: promoter scan with the factor's binding motif, no further support

Genes with the motif in their promoter (593):
4CL1, AACT1, ABCA1, ABCC6, ACA1, AGD1, AGL83, AGL87, AGP25, AHP2, AL4, ALDH6B2, ALDH7B4, ANK1, ARI7, ASF1B, AT1G01115, AT1G02630, AT1G03540, AT1G05170, AT1G06840, AT1G07270, AT1G09935, AT1G11110, AT1G14345,
AT1G15250, AT1G15260, AT1G15825, AT1G16760, AT1G18382, AT1G19290, AT1G19480, AT1G20515, AT1G20925, AT1G21960, AT1G22000, AT1G22230, AT1G22330, AT1G22660, AT1G22950, AT1G24148, AT1G24290, AT1G24430, AT1G25460, AT1G26880, AT1G26890, AT1G27490, AT1G28630, AT1G29041, AT1G29180,
AT1G29560, AT1G29570, AT1G30814, AT1G31990, AT1G32430, AT1G32780, AT1G33090, AT1G33840, AT1G34844, AT1G36050, AT1G36100, AT1G40083, AT1G43970, AT1G44120, AT1G45246, AT1G47389, AT1G47730, AT1G48580, AT1G48590, AT1G48700, AT1G48840, AT1G49700, AT1G50691, AT1G50950, AT1G51110,
AT1G51130, AT1G51330, AT1G52270, AT1G52565, AT1G52825, AT1G52910, AT1G53980, AT1G54110, AT1G55265, AT1G56385, AT1G56423, AT1G56553, AT1G58400, AT1G58590, AT1G60630, AT1G61000, AT1G62020, AT1G62305, AT1G64185, AT1G65130, AT1G65346, AT1G65550, AT1G67400, AT1G67570, AT1G67650,
AT1G67750, AT1G68410, AT1G68680, AT1G70100, AT1G71410, AT1G73940, AT1G78172, AT1G78740, AT1G78780, AT1G79190, AT1G79540, AT2G01010, AT2G01580, AT2G01780, AT2G03140, AT2G05160, AT2G07732, AT2G07815, AT2G10450, AT2G11570, AT2G14247, AT2G15000, AT2G15420, AT2G16750, AT2G18140,
AT2G18330, AT2G18465, AT2G19680, AT2G20070, AT2G20921, AT2G21850, AT2G22070, AT2G22821, AT2G22955, AT2G23390, AT2G23960, AT2G24320, AT2G24580, AT2G24990, AT2G25670, AT2G25737, AT2G25870, AT2G26680, AT2G27480, AT2G28010, AT2G28430, AT2G28440, AT2G29660, AT2G30270, AT2G31040,
AT2G31271, AT2G31432, AT2G34040, AT2G34400, AT2G34800, AT2G34890, AT2G35290, AT2G36260, AT2G37580, AT2G38630, AT2G38840, AT2G39000, AT2G39300, AT2G40116, AT2G40420, AT2G40620, AT2G41130, AT2G41380, AT2G43850, AT2G44380, AT2G44940, AT2G45700, AT2G45710, AT2G45810, AT2G46050,
AT2G47500, AT2G47530, AT2G47780, AT3G01085, AT3G02890, AT3G03180, AT3G04950, AT3G05460, AT3G05746, AT3G05936, AT3G08810, AT3G09100, AT3G09480, AT3G09670, AT3G10290, AT3G12760, AT3G14260, AT3G17261, AT3G17520, AT3G17530, AT3G17570, AT3G17750, AT3G18020, AT3G18930, AT3G18950,
AT3G19184, AT3G19630, AT3G19650, AT3G20490, AT3G21000, AT3G22275, AT3G22720, AT3G22723, AT3G22870, AT3G23172, AT3G23480, AT3G23540, AT3G24100, AT3G25200, AT3G25290, AT3G26850, AT3G27473, AT3G27500, AT3G28040, AT3G28925, AT3G29036, AT3G29095, AT3G29260, AT3G29270, AT3G30230,
AT3G30235, AT3G32100, AT3G32130, AT3G41768, AT3G43833, AT3G43850, AT3G43880, AT3G44235, AT3G44780, AT3G45160, AT3G45700, AT3G45880, AT3G46880, AT3G47050, AT3G47370, AT3G47543, AT3G47550, AT3G47630, AT3G49055, AT3G49300, AT3G50550, AT3G52345, AT3G54510, AT3G55230, AT3G56350,
AT3G56550, AT3G56920, AT3G57350, AT3G57360, AT3G57570, AT3G57740, AT3G60660, AT3G62907, AT3G63290, AT4G01610, AT4G02820, AT4G05136, AT4G05160, AT4G05553, AT4G06688, AT4G06740, AT4G07825, AT4G07990, AT4G09490, AT4G09784, AT4G10110, AT4G11300, AT4G12917, AT4G14120, AT4G14620,
AT4G14622, AT4G14900, AT4G15610, AT4G15790, AT4G16750, AT4G17100, AT4G17270, AT4G18300, AT4G18400, AT4G18440, AT4G19260, AT4G19330, AT4G19340, AT4G19510, AT4G19570, AT4G21105, AT4G21630, AT4G21640, AT4G22250, AT4G24790, AT4G25150, AT4G26483, AT4G26600, AT4G26650, AT4G27350,
AT4G27590, AT4G27620, AT4G27640, AT4G27870, AT4G28030, AT4G28160, AT4G28310, AT4G28940, AT4G30060, AT4G30662, AT4G32105, AT4G32950, AT4G33355, AT4G35263, AT4G35295, AT4G36460, AT4G36960, AT4G37250, AT4G39900, AT5G01300, AT5G02910, AT5G04780, AT5G05550, AT5G06400, AT5G07675,
AT5G07940, AT5G08690, AT5G09620, AT5G10290, AT5G10390, AT5G10460, AT5G10560, AT5G11240, AT5G12350, AT5G12980, AT5G15581, AT5G16930, AT5G16940, AT5G16950, AT5G17165, AT5G17350, AT5G17660, AT5G17970, AT5G18230, AT5G18404, AT5G18720, AT5G18730, AT5G18740, AT5G19290, AT5G24500,
AT5G24735, AT5G27230, AT5G27490, AT5G27889, AT5G27890, AT5G28500, AT5G30490, AT5G32590, AT5G35230, AT5G37130, AT5G37485, AT5G37490, AT5G37940, AT5G37970, AT5G38620, AT5G38930, AT5G39590, AT5G40316, AT5G40945, AT5G41060, AT5G41140, AT5G41460, AT5G41670, AT5G41675, AT5G41680,
AT5G41860, AT5G43560, AT5G45440, AT5G45580, AT5G45720, AT5G45840, AT5G46190, AT5G46640, AT5G46710, AT5G48510, AT5G48990, AT5G49140, AT5G49690, AT5G49870, AT5G50310, AT5G50510, AT5G50620, AT5G50930, AT5G51610, AT5G58610, AT5G59760, AT5G61950, AT5G62130, AT5G62650, AT5G63070,
AT5G63270, AT5G63500, AT5G64450, AT5G64910, ATG18G, ATMG00280, ATMG01240, ATMG01250, ATMIN7, atpB, ATPUP13, ATS3, ATX2, AXL, BAC2, BAP1, BASL, BEL1, BEL10, BGLU16, BRCA2(IV), BRG2, BTI3, CAT3, CBL8,
CDSP32, CHX24, CKI1, COP9, COR15B, CPK22, CPL4, CR88, CRK25, CRR3, CRY1, CYCD4;2, CYP707A4, CYP76C6, DD18, DDB1B, DGD2, DIR6, DPB2, ECIP1, EMB2271, EMB2758, EMB2786, ERD10, ERF38,
ERF6, ERF71, ET2, ETFALPHA, FANCM, FLA20, FRS10, FTA, FTSH8, GAPCP-2, GATA6, GDU2, GH3.1, GLR5, GSH2, GTG2, HAG1, HAP13, HB22, HCF109, HCF208, HDA7, HIPP22, HOS15, HSP1,
HTB2, ING2, JAL22, KAT1, KEA2, KNAT3, KRP6, LBD21, LCR55, LCR56, LIG1, LIP1, LOG3, LOS1, LpxD1, LRL2, LURE1.3, LYM1, MAPKKK6, MCM8, MEE22, MEE25, MGT4, MIR405b, MIR405d,
MIR869, MPB2C, MUM2, NADP-ME2, NAF1, NAGK, NAP1;1, NAP57, Nek7, NF-YA3, NF-YB11, NFD5, NHX2, NIP2;1, NPC4, NRPD1A, NUDX13, PAB1, PAPS2, PDE329, PDLP3, PDLP7, PEL1, PERK13, PFL,
PFS2, PGAZAT, PGPS2, PGR5-LIKE A, PGRL1B, PHI-1, PI-4KBETA2, PLC8, PLIM2a, PnsL1, PP2A, PPK1, PREP2, PRMT1A, PRMT4A, PRORP1, PRR7, PSF1, PSRP5, RAD5, RECQI1, RECQSIM, RLP16, RLP9, ROL5,
ROS3, RPA70C, RPL27, RSH3, RSZ21, RUS1, SAP130b, SCL33, scpl1, SK21, SMC6A, SPS3F, SWI3A, SWP, TAAC, TAF7, TAR2, TGG2, THO7, Tic22-IV, TIM44-2, TKPR2, TMKL1, TMM, TMN6,
TOR1, TPX1, TRM21, TTL4, TZP, UBP20, UEV1D-4, UGT78D2, UKL3, VAMP724, VLN4, VPS45, VSR4, WAKL1, WRKY60, XTH28, YSL6, ZIFL2
